One carbon pool by folate - Pseudopropionibacterium propionicum
KEGG pathway ppc00670
Organism: Pseudopropionibacterium propionicum (Prokaryotes > Bacteria > Actinomycetota > Arachnia)
Projected from a reference pathway through KEGG orthologs, so not all of it need apply to this organism.
Class: Metabolism > Metabolism of cofactors and vitamins

C1-unit interconversion, prokaryotes (module M00140, partly present)
(1) Tetrahydrofolate <=> 5,10-Methylenetetrahydrofolate. 5,10-Methylenetetrahydrofolate + Glycine + H2O <=> Tetrahydrofolate + L-Serine (R00945, EC 2.1.2.1). Catalysed by glycine hydroxymethyltransferase: HMPREF9154_0694.
(2) 5,10-Methylenetetrahydrofolate <=> 5,10-Methenyltetrahydrofolate. 5,10-Methylenetetrahydrofolate + NADP+ <=> 5,10-Methenyltetrahydrofolate + NADPH (R01220, EC 1.5.1.5). Catalysed by methylenetetrahydrofolate dehydrogenase (NADP+) / methenyltetrahydrofolate cyclohydrolase: HMPREF9154_2108.
(3) 5,10-Methenyltetrahydrofolate <=> 10-Formyltetrahydrofolate. 5,10-Methenyltetrahydrofolate + H2O <=> 10-Formyltetrahydrofolate + H+ (R01655, EC 3.5.4.9). Catalysed by methylenetetrahydrofolate dehydrogenase (NADP+) / methenyltetrahydrofolate cyclohydrolase: HMPREF9154_2108.
(4) 10-Formyltetrahydrofolate <=> Tetrahydrofolate. Reaction R00943. No gene is listed for this step.

Further reactions
5-Methyltetrahydrofolate <=> Tetrahydrofolate. 5-Methyltetrahydrofolate + L-Homocysteine <=> Tetrahydrofolate + L-Methionine (R00946, EC 2.1.1.13). Catalysed by 5-methyltetrahydrofolate--homocysteine methyltransferase: metH (HMPREF9154_1608).
Tetrahydrofolate <=> 5,10-Methylenetetrahydrofolate. [Protein]-S8-aminomethyldihydrolipoyllysine + Tetrahydrofolate <=> Dihydrolipoylprotein + 5,10-Methylenetetrahydrofolate + Ammonia (R04125, EC 2.1.2.10). Catalysed by glycine cleavage system T protein (aminomethyltransferase): gcvT (HMPREF9154_1901).
5,10-Methylenetetrahydrofolate <=> Dihydrofolate. dUMP + 5,10-Methylenetetrahydrofolate <=> Dihydrofolate + dTMP (R02101, EC 2.1.1.45). Catalysed by thymidylate synthase: thyA (HMPREF9154_0976).
Dihydrofolate <=> Tetrahydrofolate. Tetrahydrofolate + NAD+ <=> Dihydrofolate + NADH + H+ (R00936, EC 1.5.1.3). Catalysed by dihydrofolate reductase: folA (HMPREF9154_0983).
Dihydrofolate <=> Tetrahydrofolate. Tetrahydrofolate + NADP+ <=> Dihydrofolate + NADPH + H+ (R00939, EC 1.5.1.3). Catalysed by dihydrofolate reductase: folA.
5,10-Methylenetetrahydrofolate => 5-Methyltetrahydrofolate. 5-Methyltetrahydrofolate + NAD+ <=> 5,10-Methylenetetrahydrofolate + NADH + H+ (R07168, EC 1.5.1.54). Catalysed by methylenetetrahydrofolate reductase (NADH): HMPREF9154_2061.
5,10-Methenyltetrahydrofolate => Folinic acid. Folinic acid <=> 5,10-Methenyltetrahydrofolate + H2O (R02300, EC 2.1.2.10). Catalysed by glycine cleavage system T protein (aminomethyltransferase): gcvT.
Folinic acid => 5,10-Methenyltetrahydrofolate. ATP + Folinic acid + H+ <=> ADP + Orthophosphate + 5,10-Methenyltetrahydrofolate (R02301, EC 6.3.3.2). Catalysed by 5-formyltetrahydrofolate cyclo-ligase: HMPREF9154_2596.
5,10-Methenyltetrahydrofolate => Tetrahydrofolate. 5'-Phosphoribosylglycinamide + 5,10-Methenyltetrahydrofolate + H2O <=> 5'-Phosphoribosyl-N-formylglycinamide + Tetrahydrofolate (R04326, EC 2.1.2.2). Catalysed by phosphoribosylglycinamide formyltransferase 1: purN (HMPREF9154_2110).
10-Formyltetrahydrofolate => Tetrahydrofolate. 10-Formyltetrahydrofolate + H2O <=> Formate + Tetrahydrofolate (R00944, EC 3.5.1.10). Catalysed by formyltetrahydrofolate deformylase: purU (HMPREF9154_1124).
10-Formyltetrahydrofolate => Tetrahydrofolate. L-Methionyl-tRNA + 10-Formyltetrahydrofolate <=> Tetrahydrofolate + N-Formylmethionyl-tRNA (R03940, EC 2.1.2.9). Catalysed by methionyl-tRNA formyltransferase: fmt (HMPREF9154_1616).
10-Formyltetrahydrofolate <=> Tetrahydrofolate. 10-Formyltetrahydrofolate + 5'-Phosphoribosylglycinamide <=> Tetrahydrofolate + 5'-Phosphoribosyl-N-formylglycinamide (R04325, EC 2.1.2.2). Catalysed by phosphoribosylglycinamide formyltransferase 1: purN.
10-Formyltetrahydrofolate <=> Tetrahydrofolate. 10-Formyltetrahydrofolate + 1-(5'-Phosphoribosyl)-5-amino-4-imidazolecarboxamide <=> Tetrahydrofolate + 1-(5'-Phosphoribosyl)-5-formamido-4-imidazolecarboxamide (R04560, EC 2.1.2.3). Catalysed by phosphoribosylaminoimidazolecarboxamide formyltransferase / IMP cyclohydrolase: purH (HMPREF9154_2109).
Folate => Tetrahydrofolate. Tetrahydrofolate + 2 NAD+ <=> Folate + 2 NADH + 2 H+ (R00937, EC 1.5.1.3). Catalysed by dihydrofolate reductase: folA.
Folate => Tetrahydrofolate. Tetrahydrofolate + 2 NADP+ <=> Folate + 2 NADPH + 2 H+ (R00940, EC 1.5.1.3). Catalysed by dihydrofolate reductase: folA.
Folate <=> Dihydrofolate. Dihydrofolate + NAD+ <=> Folate + NADH + H+ (R02235, EC 1.5.1.3). Catalysed by dihydrofolate reductase: folA.
Folate <=> Dihydrofolate. Dihydrofolate + NADP+ <=> Folate + NADPH + H+ (R02236, EC 1.5.1.3). Catalysed by dihydrofolate reductase: folA.

Modules complete in this genome
Glycine cleavage system (M00621)
